Organism: Oryza brachyantha. Proteins placed by automatic annotation (unreviewed entries).

Sub-pathway: L-phenylalanine from L-arogenate
Step 1 of 1: arogenate dehydratase (EC 4.2.1.91). Genes: OB04G18700 (J3LXJ5)
  L-arogenate + H(+) = L-phenylalanine + CO2 + H2O [RHEA:12536]

Sub-pathway: phenylpyruvate from prephenate
Step 1 of 1: prephenate dehydratase (EC 4.2.1.51); arogenate dehydratase (EC 4.2.1.91). Genes: OB03G23210 (J3LMP5), OB07G32920 (J3MPG0)
  prephenate + H(+) = 3-phenylpyruvate + CO2 + H2O [RHEA:21648]
  L-arogenate + H(+) = L-phenylalanine + CO2 + H2O [RHEA:12536]

Not placed at a step:
Other members. Genes: OB07G21810 (J3ML99)

Pathway: L-phenylalanine biosynthesis (amino-acid biosynthesis) in Oryza brachyantha.
